Protein translocation > chloroplast > thylakoid membrane Sec1 translocation system > SecY1 component
Chondrus crispus, MapMan bin assignment (Mercator4 X4, Ensembl Plants 39)

Identifier: 23.1.5.2
Parent bin: Protein translocation > chloroplast > thylakoid membrane Sec1 translocation system

Genes assigned to this bin (1):
- secY (preprotein translocase subunit SecY)
